sulfolactate degradation III in Minicystis rosea
Subsystem of Minicystis-rosea (paromita98/RECONSTRUCTION-OF-GENOME-SCALE-METABOLIC-MODEL), a genome-scale metabolic model of Minicystis rosea. It holds 8 reactions and 1 gene.

1. L-Aspartate:2-oxoglutarate aminotransferase (rxn00260_c0), EC 2.6.1.1
   2-Oxoglutarate + L-Aspartate <-> L-Glutamate + Oxaloacetate  (cytosol)
   Genes: NZ_CP016211_1_1309306_1310451

2. L-Phenylalanine:2-oxoglutarate aminotransferase (rxn00493_c0), EC 2.6.1.1, 2.6.1.57, 2.6.1.27
   2-Oxoglutarate + L-Phenylalanine <-> L-Glutamate + Phenylpyruvate  (cytosol)
   Genes: NZ_CP016211_1_1309306_1310451

3. L-Tyrosine:2-oxoglutarate aminotransferase (rxn00527_c0), EC 2.6.1.1
   2-Oxoglutarate + L-Tyrosine <-> L-Glutamate + p-hydroxyphenylpyruvate  (cytosol)
   Genes: NZ_CP016211_1_1309306_1310451

4. L-Cysteine:2-oxoglutarate aminotransferase (rxn00647_c0), EC 2.6.1.1
   2-Oxoglutarate + L-Cysteine <-> L-Glutamate + Mercaptopyruvate  (cytosol)
   Genes: NZ_CP016211_1_1309306_1310451

5. L-Cysteate:2-oxoglutarate aminotransferase (rxn01757_c0), EC 2.6.1.1
   2-Oxoglutarate + L-Cysteate <-> L-Glutamate + 3-Sulfopyruvate  (cytosol)
   Genes: NZ_CP016211_1_1309306_1310451

6. 3-Sulfino-L-alanine:2-oxoglutarate aminotransferase (rxn01906_c0), EC 2.6.1.1
   2-Oxoglutarate + 3-Sulfinoalanine <-> L-Glutamate + 3-Sulfinopyruvate  (cytosol)
   Genes: NZ_CP016211_1_1309306_1310451

7. L-erythro-4-Hydroxyglutamate:2-oxoglutarate aminotransferase (rxn15507_c0), EC 2.6.1.1
   2-Oxoglutarate + (2S,4R)-2-amino-4-hydroxypentanedioate <-> L-Glutamate + (2R)-2-hydroxy-4-oxopentanedioate  (cytosol)
   Genes: NZ_CP016211_1_1309306_1310451

8. L-cysteate bisulfite-lyase (deaminating) (rxn07450_c0), EC 4.4.1.25
   H2O + L-Cysteate -> Pyruvate + NH3 + Sulfite  (cytosol)